Pseudemcibacter aquimaris Y4
============================

Carbohydrate-active enzymes of this genome, by CAZy family (locus or protein name [GenBank protein]).
Taxonomy ID: 2857064
Lineage: cellular organisms; Bacteria; Pseudomonadati; Pseudomonadota; Alphaproteobacteria; Emcibacterales; Emcibacteraceae; Pseudemcibacter
Glycoside Hydrolases (GH) in 8 proteins; GlycosylTransferases (GT) in 14 proteins; Carbohydrate-Binding Modules (CBM) in 2 proteins

GH3 (1): KW060_03640 (NagZ) [WDU59356.1]
GH23 (1): KW060_07355 [WDU60073.1]
GH24 (2): KW060_04695 [WDU59556.1]; KW060_11365 [WDU57795.1]
GH102 (1): KW060_15435 [WDU58575.1]
GH103 (1): KW060_05950 [WDU59796.1]
GHnc (2): KW060_03350 [WDU59298.1]; KW060_13290 [WDU58162.1]
GT2 (2): KW060_09075 [WDU57349.1]; KW060_12640 [WDU58038.1]
GT4 (3): KW060_10140 [WDU57554.1]; KW060_09695 [WDU57469.1]; KW060_15000 [WDU58497.1]
GT28 (1): KW060_13165 (MurG) [WDU58140.1]
GT41 (3): KW060_09675 (fragment) [WDU57465.1]; KW060_09685 [WDU57467.1]; KW060_09670 [WDU57464.1]
GT51 (2): KW060_00030 [WDU58658.1]; KW060_05575 [WDU59724.1]
GT119 (2): KW060_02685 (RodA) [WDU59174.1]; KW060_13170 (FtsW) [WDU58141.1]
GTnc (1): KW060_14995 [WDU58496.1]
CBM50 (1): KW060_05205 [WDU59656.1]
CBM50+CBM50 (1): KW060_03685 [WDU59364.1]